# PCDHB15
Organism: Callithrix jacchus

Receptors in cell-cell communication lists:
1. PCDHB15: listed by ConnectomeDB2025; inferred from the human pair; PMID 25171406